Iron-sulfur cluster biosynthesis in Dechloromonas denitrificans

Class: Cofactor biosynthesis. Proteins placed by automatic annotation (unreviewed entries).

Member: cysteine desulfurase (EC 2.8.1.7). Genes: iscS (AT959_00990, A0A133XNS3)
  (sulfur carrier)-H + L-cysteine = (sulfur carrier)-SH + L-alanine [RHEA:43892]
